Pathway: Lipoic acid metabolism - Peromyscus maniculatus bairdii (prairie deer mouse)
KEGG pathway pmav00785
Organism: Peromyscus maniculatus bairdii (prairie deer mouse) (Eukaryotes > Animals > Mammals > Rodents)
Derived from the reference map by orthology, which does not show that the pathway is active here.
Only part of this genome's gene assignments is listed here.
Class: Metabolism > Metabolism of cofactors and vitamins

Pyruvate oxidation, pyruvate => acetyl-CoA (module M00307, complete in this genome)
1) Pyruvate + Thiamin diphosphate => 2-(alpha-Hydroxyethyl)thiamine diphosphate. Pyruvate + Thiamin diphosphate <=> 2-(alpha-Hydroxyethyl)thiamine diphosphate + CO2 (R00014, EC 1.2.4.1). Catalysed by pyruvate dehydrogenase E1 component subunit alpha: Pdha2 (102910053), Pdha1 (102928779); pyruvate dehydrogenase E1 component subunit beta: Pdhb (102920787).
2) 2-(alpha-Hydroxyethyl)thiamine diphosphate + Enzyme N6-(lipoyl)lysine <=> [Dihydrolipoyllysine-residue acetyltransferase] S-acetyldihydrolipoyllysine + Thiamin diphosphate (R03270, EC 1.2.4.1). Catalysed by pyruvate dehydrogenase E1 component subunit alpha: Pdha2, Pdha1; pyruvate dehydrogenase E1 component subunit beta: Pdhb.
3) [Dihydrolipoyllysine-residue acetyltransferase] S-acetyldihydrolipoyllysine => Acetyl-CoA + Enzyme N6-(dihydrolipoyl)lysine. Acetyl-CoA + Enzyme N6-(dihydrolipoyl)lysine <=> CoA + [Dihydrolipoyllysine-residue acetyltransferase] S-acetyldihydrolipoyllysine (R02569, EC 2.3.1.12). Catalysed by pyruvate dehydrogenase E2 component (dihydrolipoyllysine-residue acetyltransferase): Dlat (102907701).
  Alternative to steps 1-3: Pyruvate => Acetyl-CoA. Pyruvate + CoA + NAD+ <=> Acetyl-CoA + CO2 + NADH + H+ (R00209, EC 1.2.1.104). Catalysed by pyruvate dehydrogenase E1 component subunit alpha: Pdha2, Pdha1; pyruvate dehydrogenase E1 component subunit beta: Pdhb; dihydrolipoyl dehydrogenase: Dld (102917577); pyruvate dehydrogenase E2 component (dihydrolipoyllysine-residue acetyltransferase): Dlat.
4) Enzyme N6-(dihydrolipoyl)lysine <=> Enzyme N6-(lipoyl)lysine. Enzyme N6-(dihydrolipoyl)lysine + NAD+ <=> Enzyme N6-(lipoyl)lysine + NADH + H+ (R07618, EC 1.8.1.4). Catalysed by dihydrolipoyl dehydrogenase: Dld.

Lipoic acid biosynthesis, animals and bacteria, octanoyl-ACP => dihydrolipoyl-H => dihydrolipoyl-E2 (module M00883, complete in this genome)
1) Octanoyl-[acp] => [Glycine cleavage system H]-N6-octanoyl-L-lysine. Octanoyl-[acp] + Glycine cleavage system H <=> [Glycine cleavage system H]-N6-octanoyl-L-lysine + Acyl-carrier protein (R12428, EC 2.3.1.181). Catalysed by lipoyl(octanoyl) transferase 2: Lipt2 (102925591).
2) [Glycine cleavage system H]-N6-octanoyl-L-lysine => Dihydrolipoylprotein. [Glycine cleavage system H]-N6-octanoyl-L-lysine + [Fe-S] cluster scaffold protein carrying a [4Fe-4S]2+ cluster + 2 S-Adenosyl-L-methionine + 2 Reduced [2Fe-2S] ferredoxin + 8 H+ <=> Dihydrolipoylprotein + [Fe-S] cluster scaffold protein + 2 Hydrogen sulfide + 4 Fe2+ + 2 L-Methionine + 2 5'-Deoxyadenosine + 2 Oxidized [2Fe-2S] ferredoxin (R12424, EC 2.8.1.8). Catalysed by lipoyl synthase: Lias (102907608).
3) Dihydrolipoylprotein => Enzyme N6-(dihydrolipoyl)lysine. Dihydrolipoylprotein + Lipoyl-carrier protein E2 <=> Glycine cleavage system H + Enzyme N6-(dihydrolipoyl)lysine (R12432, EC 2.3.1.204). Catalysed by lipoyltransferase 1: Lipt1 (102904134).

Lipoic acid biosynthesis, plants and bacteria, octanoyl-ACP => dihydrolipoyl-E2/H (module M00881, partly present)
1) Octanoyl-[acp] => [Lipoyl-carrier protein E2]-N6-octanoyl-L-lysine. Octanoyl-[acp] + Lipoyl-carrier protein E2 <=> [Lipoyl-carrier protein E2]-N6-octanoyl-L-lysine + Acyl-carrier protein (R12427, EC 2.3.1.181). Catalysed by lipoyltransferase 1: Lipt1.
2) [Lipoyl-carrier protein E2]-N6-octanoyl-L-lysine => Enzyme N6-(dihydrolipoyl)lysine. [Lipoyl-carrier protein E2]-N6-octanoyl-L-lysine + [Fe-S] cluster scaffold protein carrying a [4Fe-4S]2+ cluster + 2 S-Adenosyl-L-methionine + 2 Reduced [2Fe-2S] ferredoxin + 8 H+ <=> Enzyme N6-(dihydrolipoyl)lysine + [Fe-S] cluster scaffold protein + 2 Hydrogen sulfide + 4 Fe2+ + 2 L-Methionine + 2 5'-Deoxyadenosine + 2 Oxidized [2Fe-2S] ferredoxin (R12423, EC 2.8.1.8). Catalysed by lipoyl synthase: Lias.
3) From the substrate of step 1: Octanoyl-[acp] => [Glycine cleavage system H]-N6-octanoyl-L-lysine. Reaction R12428 (Lipt2), as in step 1 of module M00883.
4) [Glycine cleavage system H]-N6-octanoyl-L-lysine => Dihydrolipoylprotein. Reaction R12424 (Lias), as in step 2 of module M00883.

Glycine cleavage system (module M00621, partly present)
1) Glycine + Lipoylprotein => [Protein]-S8-aminomethyldihydrolipoyllysine + CO2. Reaction R03425.
2) [Protein]-S8-aminomethyldihydrolipoyllysine + Tetrahydrofolate <=> Dihydrolipoylprotein + 5,10-Methylenetetrahydrofolate + Ammonia (R04125, EC 2.1.2.10). Catalysed by glycine cleavage system T protein (aminomethyltransferase): Amt (102922051).
3) Dihydrolipoylprotein <=> Lipoylprotein. Dihydrolipoylprotein + NAD+ <=> Lipoylprotein + NADH + H+ (R03815, EC 1.8.1.4). Catalysed by dihydrolipoyl dehydrogenase: Dld.
4) From the substrate of step 2: Glycine + Tetrahydrofolate => Ammonia + 5,10-Methylenetetrahydrofolate. Glycine + Tetrahydrofolate + NAD+ <=> 5,10-Methylenetetrahydrofolate + Ammonia + CO2 + NADH + H+ (R01221, EC 1.4.1.27). Catalysed by dihydrolipoyl dehydrogenase: Dld; glycine cleavage system T protein (aminomethyltransferase): Amt; glycine cleavage system H protein: Gcsh (102921659).

Further reactions
  Links Enzyme N6-(dihydrolipoyl)lysine + 2-Methylpropanoyl-CoA and [Dihydrolipoyllysine-residue (2-methylpropanoyl)transferase] S-(2-methylpropanoyl)dihydrolipoyllysine. 2-Methylpropanoyl-CoA + Enzyme N6-(dihydrolipoyl)lysine <=> CoA + [Dihydrolipoyllysine-residue (2-methylpropanoyl)transferase] S-(2-methylpropanoyl)dihydrolipoyllysine (R02662, EC 2.3.1.168). Catalysed by 2-oxoisovalerate dehydrogenase E2 component (dihydrolipoyl transacylase): Dbt (102916611).
  Links Enzyme N6-(dihydrolipoyl)lysine + (S)-2-Methylbutanoyl-CoA and [Dihydrolipoyllysine-residue (2-methylpropanoyl)transferase] S-(2-methylbutanoyl)dihydrolipoyllysine. (S)-2-Methylbutanoyl-CoA + Enzyme N6-(dihydrolipoyl)lysine <=> CoA + [Dihydrolipoyllysine-residue (2-methylpropanoyl)transferase] S-(2-methylbutanoyl)dihydrolipoyllysine (R03174, EC 2.3.1.168). Catalysed by 2-oxoisovalerate dehydrogenase E2 component (dihydrolipoyl transacylase): Dbt.
  Links Enzyme N6-(dihydrolipoyl)lysine + 3-Methylbutanoyl-CoA and [Dihydrolipoyllysine-residue (2-methylpropanoyl)transferase] S-(3-methylbutanoyl)dihydrolipoyllysine. 3-Methylbutanoyl-CoA + Enzyme N6-(dihydrolipoyl)lysine <=> CoA + [Dihydrolipoyllysine-residue (2-methylpropanoyl)transferase] S-(3-methylbutanoyl)dihydrolipoyllysine (R04097, EC 2.3.1.168). Catalysed by 2-oxoisovalerate dehydrogenase E2 component (dihydrolipoyl transacylase): Dbt.
  2-Oxoglutarate + Thiamin diphosphate => 3-Carboxy-1-hydroxypropyl-ThPP. 2-Oxoglutarate + Thiamin diphosphate <=> 3-Carboxy-1-hydroxypropyl-ThPP + CO2 (R00621, EC 1.2.4.2). Catalysed by 2-oxoglutarate dehydrogenase E1 component: Ogdh (102903982), Ogdhl (102912547).
  3-Carboxy-1-hydroxypropyl-ThPP + Enzyme N6-(lipoyl)lysine <=> [Dihydrolipoyllysine-residue succinyltransferase] S-succinyldihydrolipoyllysine + Thiamin diphosphate (R03316, EC 1.2.4.2). Catalysed by 2-oxoglutarate dehydrogenase E1 component: Ogdh, Ogdhl.
  Links Thiamin diphosphate + 3-Methyl-2-oxobutanoic acid and 2-Methyl-1-hydroxypropyl-ThPP. 3-Methyl-2-oxobutanoic acid + Thiamin diphosphate <=> 2-Methyl-1-hydroxypropyl-ThPP + CO2 (R07599, EC 1.2.4.4). Catalysed by 2-oxoisovalerate dehydrogenase E1 component subunit alpha: Bckdha (102903950); 2-oxoisovalerate dehydrogenase E1 component subunit beta: Bckdhb (102909103).
  Links 2-Methyl-1-hydroxypropyl-ThPP + Enzyme N6-(lipoyl)lysine and Thiamin diphosphate + [Dihydrolipoyllysine-residue (2-methylpropanoyl)transferase] S-(2-methylpropanoyl)dihydrolipoyllysine. 2-Methyl-1-hydroxypropyl-ThPP + Enzyme N6-(lipoyl)lysine <=> [Dihydrolipoyllysine-residue (2-methylpropanoyl)transferase] S-(2-methylpropanoyl)dihydrolipoyllysine + Thiamin diphosphate (R07600, EC 1.2.4.4). Catalysed by 2-oxoisovalerate dehydrogenase E1 component subunit alpha: Bckdha; 2-oxoisovalerate dehydrogenase E1 component subunit beta: Bckdhb.
  Links Thiamin diphosphate + 4-Methyl-2-oxopentanoate and 3-Methyl-1-hydroxybutyl-ThPP. 4-Methyl-2-oxopentanoate + Thiamin diphosphate <=> 3-Methyl-1-hydroxybutyl-ThPP + CO2 (R07601, EC 1.2.4.4). Catalysed by 2-oxoisovalerate dehydrogenase E1 component subunit alpha: Bckdha; 2-oxoisovalerate dehydrogenase E1 component subunit beta: Bckdhb.
  Links 3-Methyl-1-hydroxybutyl-ThPP + Enzyme N6-(lipoyl)lysine and Thiamin diphosphate + [Dihydrolipoyllysine-residue (2-methylpropanoyl)transferase] S-(3-methylbutanoyl)dihydrolipoyllysine. 3-Methyl-1-hydroxybutyl-ThPP + Enzyme N6-(lipoyl)lysine <=> [Dihydrolipoyllysine-residue (2-methylpropanoyl)transferase] S-(3-methylbutanoyl)dihydrolipoyllysine + Thiamin diphosphate (R07602, EC 1.2.4.4). Catalysed by 2-oxoisovalerate dehydrogenase E1 component subunit alpha: Bckdha; 2-oxoisovalerate dehydrogenase E1 component subunit beta: Bckdhb.
  Links Thiamin diphosphate + (S)-3-Methyl-2-oxopentanoic acid and 2-Methyl-1-hydroxybutyl-ThPP. (S)-3-Methyl-2-oxopentanoic acid + Thiamin diphosphate <=> 2-Methyl-1-hydroxybutyl-ThPP + CO2 (R07603, EC 1.2.4.4). Catalysed by 2-oxoisovalerate dehydrogenase E1 component subunit alpha: Bckdha; 2-oxoisovalerate dehydrogenase E1 component subunit beta: Bckdhb.
  Links 2-Methyl-1-hydroxybutyl-ThPP + Enzyme N6-(lipoyl)lysine and Thiamin diphosphate + [Dihydrolipoyllysine-residue (2-methylpropanoyl)transferase] S-(2-methylbutanoyl)dihydrolipoyllysine. 2-Methyl-1-hydroxybutyl-ThPP + Enzyme N6-(lipoyl)lysine <=> [Dihydrolipoyllysine-residue (2-methylpropanoyl)transferase] S-(2-methylbutanoyl)dihydrolipoyllysine + Thiamin diphosphate (R07604, EC 1.2.4.4). Catalysed by 2-oxoisovalerate dehydrogenase E1 component subunit alpha: Bckdha; 2-oxoisovalerate dehydrogenase E1 component subunit beta: Bckdhb.
  Thiamin diphosphate + 2-Oxoadipate => 4-Carboxy-1-hydroxybutyryl-ThPP. 2-Oxoadipate + Thiamin diphosphate <=> 4-Carboxy-1-hydroxybutyryl-ThPP + CO2 (R13166, EC 1.2.4.-). Catalysed by 2-oxoadipate dehydrogenase E1 component: Dhtkd1 (102922840).
  4-Carboxy-1-hydroxybutyryl-ThPP + Enzyme N6-(lipoyl)lysine <=> [Dihydrolipoyllysine-residue succinyltransferase] S-glutaryldihydrolipoyllysine + Thiamin diphosphate (R13167, EC 1.2.4.-). Catalysed by 2-oxoadipate dehydrogenase E1 component: Dhtkd1.
  [Dihydrolipoyllysine-residue succinyltransferase] S-glutaryldihydrolipoyllysine => Enzyme N6-(dihydrolipoyl)lysine + Glutaryl-CoA. Glutaryl-CoA + Enzyme N6-(dihydrolipoyl)lysine <=> CoA + [Dihydrolipoyllysine-residue succinyltransferase] S-glutaryldihydrolipoyllysine (R02571, EC 2.3.1.61). Catalysed by 2-oxoglutarate dehydrogenase E2 component (dihydrolipoamide succinyltransferase): Dlst (102921761).
  [Dihydrolipoyllysine-residue succinyltransferase] S-succinyldihydrolipoyllysine => Succinyl-CoA + Enzyme N6-(dihydrolipoyl)lysine. Succinyl-CoA + Enzyme N6-(dihydrolipoyl)lysine <=> CoA + [Dihydrolipoyllysine-residue succinyltransferase] S-succinyldihydrolipoyllysine (R02570, EC 2.3.1.61). Catalysed by 2-oxoglutarate dehydrogenase E2 component (dihydrolipoamide succinyltransferase): Dlst.
  (R)-Lipoate => Lipoyl-AMP. ATP + (R)-Lipoate <=> Diphosphate + Lipoyl-AMP (R07770, EC 6.3.1.20). Catalysed by medium-chain acyl-CoA ligase / lipoate-activating enzyme: Acsm1 (102919609).
  Lipoyl-AMP => Enzyme N6-(lipoyl)lysine. Lipoyl-AMP + Lipoyl-carrier protein E2 <=> Enzyme N6-(lipoyl)lysine + AMP (R12450). Catalysed by lipoyltransferase 1: Lipt1.

Modules complete in this genome
  Pyruvate oxidation, pyruvate => acetyl-CoA (M00307)
  Lipoic acid biosynthesis, eukaryotes, octanoyl-ACP => dihydrolipoyl-H (M00882)
  Lipoic acid biosynthesis, animals and bacteria, octanoyl-ACP => dihydrolipoyl-H => dihydrolipoyl-E2 (M00883)
